Protein lipoylation via endogenous pathway in Corynebacterium testudinoris

Class: Protein modification. Proteins placed by automatic annotation (unreviewed entries).

Sub-pathway: protein N(6)-(lipoyl)lysine from octanoyl-[acyl-carrier-protein]
Step 1 of 2: lipoyl(octanoyl) transferase (EC 2.3.1.181). Genes: lipB (CTEST_09160, A0A0G3H796)
  octanoyl-[ACP] + L-lysyl-[protein] = N(6)-octanoyl-L-lysyl-[protein] + holo-[ACP] + H(+) [RHEA:17665]
Step 2 of 2: lipoyl synthase (EC 2.8.1.8). Genes: lipA (CTEST_09165, A0A0G3HDR3)
  [[Fe-S] cluster scaffold protein carrying a second [4Fe-4S](2+) cluster] + N(6)-octanoyl-L-lysyl-[protein] + 2 oxidized [2Fe-2S]-[ferredoxin] + 2 S-adenosyl-L-methionine + 4 H(+) = [[Fe-S] cluster scaffold protein] + N(6)-[(R)-dihydrolipoyl]-L-lysyl-[protein] + 4 Fe(3+) + 2 hydrogen sulfide + 2 5'-deoxyadenosine + 2 L-methionine + 2 reduced [2Fe-2S]-[ferredoxin] [RHEA:16585]
